# Coenzyme metabolism > FMN/FAD biosynthesis > pyrimidine phosphatase (PyrP)

Organism: Olea europaea
Source: MapMan bin assignment (PLAZA 5.0)

Genes assigned to this bin (1):
- Oeu009159.1

Identifier: 7.10.6
Parent bin: Coenzyme metabolism > FMN/FAD biosynthesis
